Pathway: Drug metabolism - other enzymes - Xiphias gladius (swordfish)
KEGG pathway xgl00983
Organism: Xiphias gladius (swordfish) (Eukaryotes > Animals > Fishes > other Teleostei)
Projected from a reference pathway through KEGG orthologs, so not all of it need apply to this organism.
Class: Metabolism > Xenobiotics biodegradation and metabolism

Reactions:
* 5'-Deoxy-5-fluorocytidine => Doxifluridine (JP19/INN). 5'-Deoxy-5-fluorocytidine + H2O <=> 5'-Deoxy-5-fluorouridine + Ammonia (R08221, EC 3.5.4.5). Catalysed by cytidine deaminase: zgc:103586 (120797446), cdab (120807317).
* Doxifluridine (JP19/INN) => Fluorouracil (JP19/USP/INN). 5'-Deoxy-5-fluorouridine + Orthophosphate <=> 5-FU + 5-Deoxyribose-1-phosphate (R08222, EC 2.4.2.4). Catalysed by thymidine phosphorylase: 120798320.
* Fluorouracil (JP19/USP/INN) => 5,6-Dihydro-5-fluorouracil. 5-FU + NADPH + H+ <=> 5,6-Dihydro-5-fluorouracil + NADP+ (R08226, EC 1.3.1.2). Catalysed by dihydropyrimidine dehydrogenase (NADP+): dpydb (120799301).
* 5,6-Dihydro-5-fluorouracil => alpha-Fluoro-beta-ureidopropionic acid. 5,6-Dihydro-5-fluorouracil + H2O <=> alpha-Fluoro-beta-ureidopropionic acid (R08227, EC 3.5.2.2). Catalysed by dihydropyrimidinase: dpys (120784281).
* alpha-Fluoro-beta-ureidopropionic acid => alpha-Fluoro-beta-alanine. alpha-Fluoro-beta-ureidopropionic acid + H2O <=> alpha-Fluoro-beta-alanine + CO2 + Ammonia (R08228, EC 3.5.1.6). Catalysed by beta-ureidopropionase: upb1 (120805383).
* Fluorouracil (JP19/USP/INN) <=> 5-Fluorouridine. 5-FU + alpha-D-Ribose 1-phosphate <=> 5-Fluorouridine + Orthophosphate (R08229, EC 2.4.2.3). Catalysed by uridine phosphorylase: upp1 (120784589), upp2 (120801326).
* 5-Fluorouridine => 5-Fluorouridine monophosphate. 5-Fluorouridine + ATP <=> 5-Fluorouridine monophosphate + ADP (R08232, EC 2.7.1.48). Catalysed by uridine kinase: si:ch211-243j20.2 (120788946), uck2a (120790503), uck2b (120799388), uckl1b (120803918), uckl1a (120803941), uck1 (120806203).
* 5-Fluorouridine monophosphate => 5-Fluorouridine diphosphate. ATP + 5-Fluorouridine monophosphate <=> ADP + 5-Fluorouridine diphosphate (R11891, EC 2.7.4.14). Catalysed by UMP-CMP kinase: cmpk1 (120798433).
* 5-Fluorouridine diphosphate => 5-Fluorodeoxyuridine diphosphate. 5-Fluorodeoxyuridine diphosphate + Thioredoxin disulfide + H2O <=> 5-Fluorouridine diphosphate + Thioredoxin (R11893, EC 1.17.4.1). Catalysed by ribonucleoside-diphosphate reductase subunit M1: 120792386, 120802700; ribonucleoside-diphosphate reductase subunit M2: rrm2b (120786219), 120788707, 120789441.
* 5-Fluorodeoxyuridine diphosphate => 5-Fluorodeoxyuridine triphosphate. ATP + 5-Fluorodeoxyuridine diphosphate <=> ADP + 5-Fluorodeoxyuridine triphosphate (R11895, EC 2.7.4.6). Catalysed by nucleoside-diphosphate kinase: 120788342, nme3 (120788457), nme6 (120789311), nme7 (120790574), 120794128, nme4 (120806335).
* 5-Fluorodeoxyuridine triphosphate => 5-Fluorodeoxyuridine monophosphate. 5-Fluorodeoxyuridine triphosphate + H2O <=> 5-Fluorodeoxyuridine monophosphate + Diphosphate (R11896, EC 3.6.1.23). Catalysed by dUTP diphosphatase: dut (120788058).
* 5-Fluorodeoxyuridine monophosphate => 5-Fluorodeoxyuridine diphosphate. ATP + 5-Fluorodeoxyuridine monophosphate <=> ADP + 5-Fluorodeoxyuridine diphosphate (R11892, EC 2.7.4.14). Catalysed by UMP-CMP kinase: cmpk1.
* 5-Fluorouridine diphosphate => 5-Fluorouridine triphosphate. ATP + 5-Fluorouridine diphosphate <=> ADP + 5-Fluorouridine triphosphate (R11894, EC 2.7.4.6). Catalysed by nucleoside-diphosphate kinase: 120788342, nme3, nme6, nme7, 120794128, nme4.
* Fluorouracil (JP19/USP/INN) <=> Floxuridine (USP/INN). 5-FU + 2-Deoxy-D-ribose 1-phosphate <=> 5-Fluorodeoxyuridine + Orthophosphate (R08230, EC 2.4.2.4). Catalysed by thymidine phosphorylase: 120798320.
* Floxuridine (USP/INN) => 5-Fluorodeoxyuridine monophosphate. 5-Fluorodeoxyuridine + ATP <=> 5-Fluorodeoxyuridine monophosphate + ADP (R08233, EC 2.7.1.21). Catalysed by thymidine kinase: tk2 (120796585), tk1 (120799930).
* Fluorouracil (JP19/USP/INN) => 5-Fluorouridine monophosphate. 5-FU + 5-Phospho-alpha-D-ribose 1-diphosphate <=> 5-Fluorouridine monophosphate + Diphosphate (R08231, EC 2.4.2.10). Catalysed by uridine monophosphate synthetase: umps (120801801).
* Mercaptopurine (INN) => 6-Thiourate. 6-Mercaptopurine + 2 H2O + 2 Oxygen <=> 6-Thiourate + 2 Hydrogen peroxide (R08235, EC 1.17.3.2). Catalysed by xanthine dehydrogenase/oxidase: xdh (120797967).
* Mercaptopurine (INN) => 6-Methylmercaptopurine. 6-Mercaptopurine + S-Adenosyl-L-methionine <=> 6-Methylmercaptopurine + S-Adenosyl-L-homocysteine (R08236, EC 2.1.1.67). Catalysed by thiopurine S-methyltransferase: 120786593.
* 6-Methylmercaptopurine => 6-Methylthiopurine 5'-monophosphate ribonucleotide. 6-Methylmercaptopurine + 5-Phospho-alpha-D-ribose 1-diphosphate <=> 6-Methylthiopurine 5'-monophosphate ribonucleotide + Diphosphate (R08238, EC 2.4.2.8). Catalysed by hypoxanthine phosphoribosyltransferase: hprt1 (120785213), hprt1l (120793797).
* Mercaptopurine (INN) => 6-Thioinosine-5'-monophosphate. 6-Mercaptopurine + 5-Phospho-alpha-D-ribose 1-diphosphate <=> 6-Thioinosine-5'-monophosphate + Diphosphate (R08237, EC 2.4.2.8). Catalysed by hypoxanthine phosphoribosyltransferase: hprt1, hprt1l.
* 6-Thioinosine-5'-monophosphate => 6-Methylthiopurine 5'-monophosphate ribonucleotide. 6-Thioinosine-5'-monophosphate + S-Adenosyl-L-methionine <=> 6-Methylthiopurine 5'-monophosphate ribonucleotide + S-Adenosyl-L-homocysteine (R08239, EC 2.1.1.67). Catalysed by thiopurine S-methyltransferase: 120786593.
* 6-Thioinosine-5'-monophosphate => 6-Thioxanthine 5'-monophosphate. 6-Thioinosine-5'-monophosphate + NAD+ + H2O <=> 6-Thioxanthine 5'-monophosphate + NADH + H+ (R08240, EC 1.1.1.205). Catalysed by IMP dehydrogenase: impdh1a (120793317), impdh1b (120800109), impdh2 (120804031).
* 6-Thioxanthine 5'-monophosphate => 6-Thioguanosine monophosphate. 6-Thioxanthine 5'-monophosphate + ATP + L-Glutamine + H2O <=> 6-Thioguanosine monophosphate + AMP + Diphosphate + L-Glutamate (R08244, EC 6.3.5.2). Catalysed by GMP synthase (glutamine-hydrolysing): gmps (120792344).
* 6-Thioguanosine monophosphate => 6-Methylthioguanosine monophosphate. 6-Thioguanosine monophosphate + S-Adenosyl-L-methionine <=> 6-Methylthioguanosine monophosphate + S-Adenosyl-L-homocysteine (R08246, EC 2.1.1.67). Catalysed by thiopurine S-methyltransferase: 120786593.
* 6-Mercaptopurine ribonucleoside triphosphate => 6-Thioinosine-5'-monophosphate. 6-Mercaptopurine ribonucleoside triphosphate + H2O <=> 6-Thioinosine-5'-monophosphate + Diphosphate (R08243, EC 3.6.1.66). Catalysed by XTP/dITP diphosphohydrolase: itpa (120791285).
* Tioguanine (INN) => 6-Thioguanosine monophosphate. Thioguanine + 5-Phospho-alpha-D-ribose 1-diphosphate <=> 6-Thioguanosine monophosphate + Diphosphate (R08245, EC 2.4.2.8). Catalysed by hypoxanthine phosphoribosyltransferase: hprt1, hprt1l.
* Isoniazid (JP19/USP/INN) => N-Acetylisoniazid. Acetyl-CoA + Isoniazid <=> CoA + N-Acetylisoniazid (R08248, EC 2.3.1.5). Catalysed by arylamine N-acetyltransferase: 120794177.
* Acetylhydrazine => N,N'-Diacetylhydrazine. Acetyl-CoA + Acetylhydrazine <=> CoA + N,N'-Diacetylhydrazine (R08250, EC 2.3.1.5). Catalysed by arylamine N-acetyltransferase: 120794177.
* Hydrazine => Acetylhydrazine. Acetyl-CoA + Hydrazine <=> CoA + Acetylhydrazine (R11902, EC 2.3.1.5). Catalysed by arylamine N-acetyltransferase: 120794177.
* Hepatotoxins => R-S-Glutathione. Hepatotoxins + Glutathione <=> R-S-Glutathione (R11905, EC 2.5.1.18). Catalysed by glutathione S-transferase: 120786197, gstt2 (120787496), mgst3b (120795543), gsta.1 (120796088), 120796130, mgst3a (120799376), gstt1b (120799638), 120801697, 120801875, 120803847, gstt1a (120805685).
* SN-38 => SN38 glucuronide. SN-38 + UDP-glucuronate <=> SN38 glucuronide + UDP (R08259, EC 2.4.1.17). Catalysed by glucuronosyltransferase: 120789757, 120793039, 120794141, ugt5g1 (120797038), 120798833, 120802009, ugt5d1 (120803081), 120805001, 120805125, 120805635, 120806027, 120806156.
* SN38 glucuronide => SN-38. SN38 glucuronide + H2O <=> SN-38 + D-Glucuronate (R08260, EC 3.2.1.31). Catalysed by beta-glucuronidase: gusb (120802309).

Compounds on the reference map, across all species:
NAD+; NADP+; R-S-Glutathione; 6-Mercaptopurine; 5-Fluorodeoxyuridine monophosphate; 6-Thioinosine-5'-monophosphate; Hydrazine; Fluoroacetate; Azathioprine; Isoniazid; Isonicotinic acid; Acetylhydrazine; N-Acetylisoniazid; Thioguanine; 5-FU; SN-38; SN38 glucuronide; 5-Fluorodeoxyuridine; Capecitabine; Tegafur; 5'-Deoxy-5-fluorouridine; Carmofur; APC; NPC; 6-Thiourate; 6-Methylmercaptopurine; 6-Methylthiopurine 5'-monophosphate ribonucleotide; 6-Mercaptopurine ribonucleoside 5'-diphosphate; 6-Mercaptopurine ribonucleoside triphosphate; 6-Thioxanthine 5'-monophosphate; 6-Thioguanosine monophosphate; 6-Methylthioguanosine monophosphate; 1-Methyl-4-nitroimidazole; N,N'-Diacetylhydrazine; Isonicotinylglycine; Isoniazid pyruvate; Isoniazid alpha-ketoglutaric acid; 5,6-Dihydro-5-fluorouracil; alpha-Fluoro-beta-ureidopropionic acid; alpha-Fluoro-beta-alanine; 5-Fluorouridine; 5-Fluorouridine monophosphate; 5'-Deoxy-5-fluorocytidine; Irinotecan; 5-Fluorouridine diphosphate; 5-Fluorouridine triphosphate; 5-Fluorodeoxyuridine diphosphate; 5-Fluorodeoxyuridine triphosphate; Isonicotinoyl radical; Hepatotoxins; Isonicotinoyl-NAD adduct; Isonicotinoyl-NADP adduct
